MapMan bin: RNA processing > RNA modification > tRNA methylation > TRM11-TRM112 tRNA guanosine-methyltransferase complex > component TRM112
Species: Oropetium thomaeum
Database: MapMan bin assignment (PLAZA 5.0)
Identifier: 16.5.7.5.2
Parent bin: RNA processing > RNA modification > tRNA methylation > TRM11-TRM112 tRNA guanosine-methyltransferase complex

Genes assigned to this bin (1):
- Ot_Chr7_g10526
